One subsystem of 2932264.3 (emmamglass/ProbioticsAndWomensHealth), a genome-scale metabolic model of Bowdeniella massiliensis: 6 reactions and 12 genes.
The model file names no subsystems; reactions are grouped by the subsystem or pathway that their identifiers have in BiGG, VMH, KEGG or MetaCyc, so a group may be only a fragment of its pathway.
The model names genes by KEGG entries, such as gtk:GT3570_08915. These are probably homologs, not this organism's own genes.

- Ethylnitronate + FMNH2 + O2 + H+ <-> FMN + H2O + Acetaldehyde + Nitrite in the cytosol. ethylnitronate:oxygen 2-oxidoreductase (nitrite-forming) (EC 1.13.12.16), encoded by gtk:GT3570_08915 or llg:44548918_01433.
- NH3 + 6 Cytochrome c3+ + 2 H2O <-> Nitrite + 6 Cytochrome c2+ + 7 H+ in the cytosol. ammonia:ferricytochrome-c oxidoreductase (EC 1.7.2.2), encoded by cpg:CP316_09555 or dak:DaAHT2_0048 or tdf:H9L22_00940.
- H+ + Nitrite + Cytochrome c2+ <-> NO + H2O + Cytochrome c3+ in the cytosol. Nitrite Reductase (No-Forming) (EC 1.7.2.1), encoded by brv:CFK39_03585 or fsl:EJO69_09560.
- Oxidized azurin + H2O + NO <-> Reduced azurin + H+ + Nitrite in the cytosol. Nitric-Oxide:Oxidized Azurin Oxidoreductase (EC 1.7.2.1), encoded by brv:CFK39_03585 or fsl:EJO69_09560.
- N2 + 16 H2O + 16 ATP + 8 Reducedferredoxin <-> 16 ADP + 16 Phosphate + 2 NH3 + 6 H+ + 8 Oxidizedferredoxin + H2 in the cytosol. reduced ferredoxin:dinitrogen oxidoreductase (ATP-hydrolysing) (EC 1.18.6.1), encoded by sfu:Sfum_1019 or rrs:RoseRS_1201.
- Carbamate + ATP <-> ADP + Carbamoylphosphate in the cytosol. ATP:carbamate phosphotransferase (EC 2.7.2.2), encoded by haxi:HAALTHF_04080n or dez:DKM44_05510 or cku:UL82_00535.

Subsystem: Nitrogen metabolism